D-alanine biosynthesis in Allosaccharopolyspora coralli

Class: Amino-acid biosynthesis. Proteins placed by automatic annotation (unreviewed entries).

Sub-pathway: D-alanine from L-alanine
Step 1 of 1: alanine racemase (EC 5.1.1.1). Genes: GIY23_19960 (A0A5Q3Q9Y7)
  L-alanine = D-alanine [RHEA:20249]
